Organism: Tetracentron sinense. Proteins placed by automatic annotation (unreviewed entries).

Other members. Genes: HHK36_031658 (A0A834Y6S3), HHK36_031755 (A0A834Y8I3), HHK36_014781 (A0A834Z824)

Pathway: beta-alanine biosynthesis (amino-acid biosynthesis) in Tetracentron sinense.
